Pathway: Integrin signaling - Megalobrama amblycephala (Wuchang bream)
KEGG pathway mamb04518
Organism: Megalobrama amblycephala (Wuchang bream) (Eukaryotes > Animals > Fishes > Cypriniformes)
The steps and any description are KEGG's general ones. This genome's genes are matched to them by orthology.

Interactions and regulation (reference wiring, genes placed by orthology)
lamc3 group (lamc3, lamb4, lama1, lama2, lama5, lama4, lamb1b, lamb1a, lamb2l, lamb2, lamb3, lamc1, lamc2, si:ch211-241e1.3) activates the complex of itgb1a/125250673 [ITGB1]/125250676 [ITGB1] + itga3b/itga3a.
vcam1b activates the complex of itga9 + itgb1a/125250673 [ITGB1]/125250676 [ITGB1].
fn1a activates the complex of itgb1a/125250673 [ITGB1]/125250676 [ITGB1] + itga5.
fn1a activates the complex of itgav + itgb1a/125250673 [ITGB1]/125250676 [ITGB1].
col1a1b group (col1a1b, col1a1a, col1a2, col2a1b, col2a1a, col4a3, col4a4, col4a5, col4a6, col4a2, col4a1, col6a4a, col6a1, col6a2, col6a3, col9a1a, col9a3, col9a2, col9a1c, col9a1b, 125276405 [COL6A], 125276406 [COL6A], 125276407 [COL6A], 125277595 [COL6A]) activates the complex of itgb1a/125250673 [ITGB1]/125250676 [ITGB1] + itga1.
lamc3 group activates the complex of itgb1a/125250673 [ITGB1]/125250676 [ITGB1] + itga1.
col1a1b group activates the complex of itga2.2/125257316 [ITGA2] + itgb1a/125250673 [ITGB1]/125250676 [ITGB1].
lamc3 group activates the complex of itga2.2/125257316 [ITGA2] + itgb1a/125250673 [ITGB1]/125250676 [ITGB1].
chad activates the complex of itga2.2/125257316 [ITGA2] + itgb1a/125250673 [ITGB1]/125250676 [ITGB1].
reln activates the complex of itgb1a/125250673 [ITGB1]/125250676 [ITGB1] + itga3b/itga3a.
thbs3a group (thbs3a, thbs4b, thbs2b, thbs4a, thbs3b, thbs2a, thbs1a, thbs1b, 125256702 [THBS2S]) activates the complex of itgb1a/125250673 [ITGB1]/125250676 [ITGB1] + itga3b/itga3a.
lamc3 group activates the complex of itgb1a/125250673 [ITGB1]/125250676 [ITGB1] + itga6l/itga6a/itga6b.
tnr group (tnr, tnn, tncb, tnca) activates the complex of itga9 + itgb1a/125250673 [ITGB1]/125250676 [ITGB1].
vcam1b activates the complex of itgb1a/125250673 [ITGB1]/125250676 [ITGB1] + itga4.
cdh31 activates the complex of itgae.2 + itgb7.
c3a.6 group (c3a.6, 125271344 [C3], 125271347 [C3], 125271348 [C3], 125271349 [C3], 125271352 [C3], 125271388 [C3], 125271856 [C3]) activates the complex of 125255471 [ITGAM]/125265752 [ITGAM]/125279295 [ITGAM] + itgb2.
fga/fgb/fgg activates the complex of 125255471 [ITGAM]/125265752 [ITGAM]/125279295 [ITGAM] + itgb2.
fn1a activates the complex of itga8 + itgb1a/125250673 [ITGB1]/125250676 [ITGB1].
vtna/125252142 [VTN] activates the complex of itga8 + itgb1a/125250673 [ITGB1]/125250676 [ITGB1].
tnr group activates the complex of itga8 + itgb1a/125250673 [ITGB1]/125250676 [ITGB1].
fbn1 activates the complex of itgb1a/125250673 [ITGB1]/125250676 [ITGB1] + itga5.
thbs3a group activates the complex of itgb1a/125250673 [ITGB1]/125250676 [ITGB1] + itga5.
vtna/125252142 [VTN] activates the complex of itgav + itgb1a/125250673 [ITGB1]/125250676 [ITGB1].
vtna/125252142 [VTN] activates the complex of itgav + itgb3b/itgb3a.
fn1a activates the complex of itgav + itgb3b/itgb3a.
vwf activates the complex of itgav + itgb3b/itgb3a.
col1a1b group activates the complex of itga10 + itgb1a/125250673 [ITGB1]/125250676 [ITGB1].
col1a1b group activates the complex of itga11b/itga11a + itgb1a/125250673 [ITGB1]/125250676 [ITGB1].
lamc3 group activates the complex of itgb1a/125250673 [ITGB1]/125250676 [ITGB1] + itga7.
lamc3 group activates the complex of itga6l/itga6a/itga6b + itgb4.
fn1a activates the complex of itga4 + itgb7.
fn1a activates the complex of itgb1a/125250673 [ITGB1]/125250676 [ITGB1] + itga4.
thbs3a group activates the complex of itgb1a/125250673 [ITGB1]/125250676 [ITGB1] + itga4.
vcam1b activates the complex of itga4 + itgb7.
c3a.6 group activates itgb2.
fga/fgb/fgg activates itgb2.
vcam1b activates itgb2.
fga/fgb/fgg activates itgb2.
The complex of npnta/125260616 [NPNT] + frem2b group (frem2b, frem1b, frem2a, frem1a) + fras1 activates the complex of itga8 + itgb1a/125250673 [ITGB1]/125250676 [ITGB1].
fn1a activates the complex of itga2b + itgb3b/itgb3a.
vwf activates the complex of itga2b + itgb3b/itgb3a.
thbs3a group activates the complex of itga2b + itgb3b/itgb3a.
fga/fgb/fgg activates the complex of itga2b + itgb3b/itgb3a.
thbs3a group activates the complex of itgav + itgb3b/itgb3a.
vtna/125252142 [VTN] activates the complex of itgav + itgb5.
fga/fgb/fgg activates the complex of itgav + itgb3b/itgb3a.
tgfb1a/tgfb1b activates the complex of itgav + itgb5.
fn1a activates itgb2.
vtna/125252142 [VTN] activates the complex of itga2b + itgb3b/itgb3a.
fn1a activates the complex of itgb6 + itgav.
tnr group activates the complex of itgb6 + itgav.
fn1a activates the complex of itgb8 + itgav.
tgfb1a/tgfb1b activates the complex of itgb6 + itgav.
tgfb1a/tgfb1b activates the complex of itgb8 + itgav.
chad group (lamc3, chad, col1a1b, col1a1a, col1a2, col2a1b, col2a1a, col4a3, col4a4, col4a5, col4a6, col4a2, col4a1, col6a4a, col6a1, col6a2, col6a3, col9a1a, col9a3, col9a2, col9a1c, col9a1b, thbs3a, thbs4b, thbs2b, thbs4a, thbs3b, thbs2a, frem2b, frem1b, frem2a, frem1a, fbn1, fga, fgb, fgg, lamb4, fn1a, npnta, lama1, lama2, tnr, tnn, tncb, tnca, lama5, lama4, lamb1b, lamb1a, lamb2l, lamb2, lamb3, lamc1, lamc2, reln, tgfb1a, tgfb1b, thbs1a, thbs1b, c3a.6, vcam1b, vtna, vwf, fras1, cdh31, 125276405 [COL6A], 125276406 [COL6A], 125276407 [COL6A], 125277595 [COL6A], 125256702 [THBS2S], 125260616 [NPNT], si:ch211-241e1.3, 125271344 [C3], 125271347 [C3], 125271348 [C3], 125271349 [C3], 125271352 [C3], 125271388 [C3], 125271856 [C3], 125252142 [VTN]) activates the complex of itgb1a group (itgb1a, itgb2, itgb3b, itgb3a, itgb4, itgb5, itgb6, itgb7, itgb8, 125250673 [ITGB1], 125250676 [ITGB1]) + itga11b group (itga11b, itga11a, itga6l, itga6a, itga6b, itga1, itga2.2, itga2b, itga3b, itga3a, itga4, itga5, itga7, itga9, itgae.2, itgav, itga10, itga8, 125257316 [ITGA2], 125263216 [ITGAL], 125263221 [ITGAL], 125255471 [ITGAM], 125265752 [ITGAM], 125279295 [ITGAM]).
The complex of itgb1a group + itga11b group activates flna/flnba/flnbb, tln2b/tln1/tln2a, vclb/vcla, pxna/pxnb, actn4/actn1, fermt2 group (fermt2, fermt1, fermt3b, fermt3a), the complex of parvb group (parvb, parvg, parvaa, parvab) + lims1/lims2 + ilk, ptk2ab/ptk2aa and src.
pxna/pxnb activates actb2/actb1.
vclb/vcla activates actb2/actb1.
tln2b/tln1/tln2a activates actb2/actb1.
flna/flnba/flnbb activates actb2/actb1.
The complex of parvb group + lims1/lims2 + ilk activates actb2/actb1 and arhgef6.
arhgef6 activates rac1a group (rac1a, rac1b, rac1l, rac2, rac3b, rac3a, 125252961 [RAC1], 125259154 [RAC1], 125260328 [RAC1], 125271174 [RAC1]) and cdc42/cdc42l2/cdc42l.
cdc42/cdc42l2/cdc42l indirectly activates actb2/actb1.
rac1a group indirectly activates actb2/actb1.
actn4/actn1 activates actb2/actb1.
src activates pik3r3a group (pik3r3a, pik3r2, pik3r1, pik3r3b, pik3cb, pik3ca, pik3cd, zgc:158659).
pik3r3a group indirectly activates akt2 group (akt2, akt2l, akt1, akt3b, akt3a, 125278141 [AKT]).
akt2 group activates mtor by phosphorylation.
ptk2ab/ptk2aa activates pik3r3a group.
ilk inhibits gsk3ba/gsk3bb by phosphorylation.
ilk activates akt2 group by phosphorylation.
gsk3ba/gsk3bb inhibits ctnnb1/125275369 [CTNNB1] by phosphorylation.
ctnnb1/125275369 [CTNNB1] indirectly activates ccnd1 group (ccnd1, ccnd2b, ccnd2a, ccndx, ccnd3).
egf group (egf, vegfd, vegfc, hgfa, hgfb, igf1, pdgfab, pdgfbb, pdgfba, pgfb, pgfa, pdgfd, pdgfc, vegfaa, vegfab, 125263758 [PDGFA]) activates egfra group (egfra, erbb2, flt1, kdrl, flt4, igf1ra, igf1rb, kdr, met, pdgfra, pdgfrb, 125257816 [EGFR]).
egfra group binds nck2a/nck2b.
nck2a/nck2b binds lims1/lims2.

Genes
pik3cb (125248809): phosphatidylinositol 4,5-bisphosphate 3-kinase catalytic subunit beta isoform isoform X1 [K00922; EC 2.7.1.153]
pik3ca (125256148): phosphatidylinositol 4,5-bisphosphate 3-kinase catalytic subunit alpha isoform [K00922; EC 2.7.1.153]
zgc:158659 (125259868): phosphatidylinositol 4,5-bisphosphate 3-kinase catalytic subunit alpha isoform [K00922; EC 2.7.1.153]
pik3cd (125259888): phosphatidylinositol 4,5-bisphosphate 3-kinase catalytic subunit delta isoform [K00922; EC 2.7.1.153]
ctnnb1 (125243273): catenin beta-1 isoform X1 [K02105]
125275369: catenin beta-1-like [K02105]
pik3r3a (125250270): phosphoinositide-3-kinase, regulatory subunit 3a (gamma) [K02649]
pik3r2 (125250735): phosphatidylinositol 3-kinase regulatory subunit beta [K02649]
pik3r1 (125267879): phosphatidylinositol 3-kinase regulatory subunit alpha isoform X1 [K02649]
pik3r3b (125273996): phosphoinositide-3-kinase, regulatory subunit 3b (gamma) isoform X1 [K02649]
gsk3ba (125269959): glycogen synthase kinase-3 beta isoform X1 [K03083; EC 2.7.11.26]
gsk3bb (125271949): glycogen synthase kinase 3 beta, genome duplicate b [K03083; EC 2.7.11.26]
vwf (125254086): von Willebrand factor [K03900]
fga (125272759): fibrinogen alpha chain [K03903]
fgb (125272755): fibrinogen beta chain [K03904]
fgg (125272420): fibrinogen gamma chain [K03905]
c3a.6 (125271343): complement component c3a, duplicate 6 [K03990]
125271344: complement C3-like [K03990]
125271347: complement C3-like [K03990]
125271348: complement C3-like [K03990]
125271349: complement C3-like isoform X1 [K03990]
125271352: complement C3-like [K03990]
125271388: complement C3-like [K03990]
125271856: complement C3-like [K03990]
egf (125259410): pro-epidermal growth factor [K04357]
125263758: platelet-derived growth factor subunit A-like isoform X1 [K04359]
pdgfab (125266909): platelet-derived growth factor alpha polypeptide b isoform X1 [K04359]
pdgfbb (125273321): putative cyclin-dependent serine/threonine-protein kinase DDB_G0272797/DDB_G0274007 [K04359]
egfra (125250587): epidermal growth factor receptor [K04361; EC 2.7.10.1]
125257816: LOW QUALITY PROTEIN: epidermal growth factor receptor-like [K04361; EC 2.7.10.1]
pdgfra (125277998): platelet-derived growth factor receptor alpha [K04363; EC 2.7.10.1]
125252961: ras-related C3 botulinum toxin substrate 1-like [K04392]
rac1a (125254945): ras-related C3 botulinum toxin substrate 1 [K04392]
125259154: ras-related C3 botulinum toxin substrate 1-like [K04392]
125260328: ras-related C3 botulinum toxin substrate 1-like isoform X1 [K04392]
rac1b (125268403): ras-related C3 botulinum toxin substrate 1b [K04392]
125271174: ras-related C3 botulinum toxin substrate 1-like [K04392]
rac1l (125271298): ras-related C3 botulinum toxin substrate 1 [K04392]
cdc42 (125256283): cell division control protein 42 homolog isoform X1 [K04393]
cdc42l2 (125259709): cell division cycle 42 like 2 isoform X1 [K04393]
cdc42l (125280834): cell division cycle 42, like [K04393]
flna (125259569): filamin-A [K04437]
akt2 (125253756): RAC-beta serine/threonine-protein kinase [K04456; EC 2.7.11.1]
akt2l (125262568): v-akt murine thymoma viral oncogene homolog 2, like [K04456; EC 2.7.11.1]
akt1 (125269260): RAC-alpha serine/threonine-protein kinase [K04456; EC 2.7.11.1]
akt3b (125271808): RAC-gamma serine/threonine-protein kinase [K04456; EC 2.7.11.1]
akt3a (125276757): RAC-gamma serine/threonine-protein kinase [K04456; EC 2.7.11.1]
125278141: RAC-alpha serine/threonine-protein kinase [K04456; EC 2.7.11.1]
ccnd1 (125265759): G1/S-specific cyclin-D1 isoform X1 [K04503]
thbs3a (125243101): thrombospondin-3a [K04659]
thbs4b (125253429): thrombospondin-4-B [K04659]
thbs2b (125255273): thrombospondin-2 [K04659]
125256702: cartilage oligomeric matrix protein isoform X1 [K04659]
thbs4a (125267526): thrombospondin-4a [K04659]
thbs3b (125274701): thrombospondin-3b [K04659]
thbs2a (125277161): thrombospondin-2 [K04659]
erbb2 (125255361): LOW QUALITY PROTEIN: receptor tyrosine-protein kinase erbB-2 [K05083; EC 2.7.10.1]
igf1ra (125253737): insulin-like growth factor 1a receptor isoform X1 [K05087; EC 2.7.10.1]
igf1rb (125264449): insulin-like growth factor 1b receptor isoform X1 [K05087; EC 2.7.10.1]
pdgfrb (125275641): platelet-derived growth factor receptor beta [K05089; EC 2.7.10.1]
flt1 (125257778): LOW QUALITY PROTEIN: vascular endothelial growth factor receptor 1 [K05096; EC 2.7.10.1]
kdrl (125258789): vascular endothelial growth factor receptor kdr-like isoform X1 [K05096; EC 2.7.10.1]
flt4 (125259137): vascular endothelial growth factor receptor 3 isoform X1 [K05097; EC 2.7.10.1]
kdr (125277993): LOW QUALITY PROTEIN: vascular endothelial growth factor receptor 2 [K05098; EC 2.7.10.1]
met (125246846): hepatocyte growth factor receptor isoform X1 [K05099; EC 2.7.10.1]
vegfaa (125243192): vascular endothelial growth factor A-A isoform X1 [K05448]
vegfab (125244347): vascular endothelial growth factor Ab isoform X1 [K05448]
vegfd (125257007): vascular endothelial growth factor D isoform X1 [K05449]
vegfc (125272117): vascular endothelial growth factor C isoform X1 [K05449]
pdgfd (125248816): platelet-derived growth factor D isoform X1 [K05450]
pdgfc (125258960): platelet-derived growth factor C isoform X1 [K05450]
igf1 (125245042): insulin-like growth factor I isoform X1 [K05459]
hgfa (125245538): hepatocyte growth factor a isoform X1 [K05460]
hgfb (125254287): hepatocyte growth factor [K05460]
lamc1 (125251627): laminin, gamma 1 [K05635]
lamb1b (125244349): laminin, beta 1 [K05636]
lamb1a (125246983): laminin, beta 1 [K05636]
lama1 (125252291): LOW QUALITY PROTEIN: laminin subunit alpha-1 [K05637]
lama2 (125278840): laminin subunit alpha-2 isoform X1 [K05637]
cdh31 (125265839): B-cadherin isoform X1 [K05689]
actb2 (125269543): actin, cytoplasmic 2 [K05692]
actb1 (125272709): actin, cytoplasmic 1 [K05692]
actn4 (125248572): LOW QUALITY PROTEIN: alpha-actinin-4 [K05699]
actn1 (125277289): alpha-actinin-1 isoform X1 [K05699]
vclb (125255111): vinculin b isoform X1 [K05700]
vcla (125276907): vinculin a isoform X1 [K05700]
src (125260602): LOW QUALITY PROTEIN: proto-oncogene tyrosine-protein kinase Src [K05704; EC 2.7.10.2]
fn1a (125270110): fibronectin 1a [K05717]
125263216: integrin alpha-L-like isoform X1 [K05718]
125263221: integrin alpha-M-like [K05718]
125250673: integrin beta-1-like isoform X1 [K05719]
125250676: integrin beta-1-like isoform X1 [K05719]
itgb1a (125257561): integrin beta-1a isoform X1 [K05719]
ptk2ab (125244231): focal adhesion kinase 1 isoform X1 [K05725; EC 2.7.10.2]
ptk2aa (125275844): protein tyrosine kinase 2aa isoform X1 [K05725; EC 2.7.10.2]
arhgef6 (125259449): rho guanine nucleotide exchange factor 6 isoform X1 [K05729]
pxna (125266924): paxillin a isoform X1 [K05760]
pxnb (125279529): caskin-1 isoform X1 [K05760]
col1a1b (125255084): LOW QUALITY PROTEIN: collagen, type I, alpha 1b [K06236]
col1a1a (125272910): collagen, type I, alpha 1a isoform X1 [K06236]
col1a2 (125274981): collagen alpha-2(I) chain [K06236]
col4a3 (125248526): collagen alpha-5(IV) chain [K06237]
col4a4 (125248527): LOW QUALITY PROTEIN: collagen alpha-4(IV) chain [K06237]
col4a5 (125265408): collagen alpha-5(IV) chain isoform X1 [K06237]
col4a6 (125265409): collagen alpha-6(IV) chain [K06237]
col4a2 (125269981): collagen alpha-2(IV) chain [K06237]
col4a1 (125269982): collagen alpha-1(IV) chain [K06237]
col6a4a (125243128): collagen alpha-6(VI) chain isoform X1 [K06238]
col6a1 (125256235): collagen alpha-1(VI) chain [K06238]
col6a2 (125256380): collagen alpha-2(VI) chain [K06238]
col6a3 (125269620): uncharacterized protein col6a3 [K06238]
125276405: collagen alpha-6(VI) chain-like isoform X1 [K06238]
125276406: collagen alpha-6(VI) chain-like isoform X1 [K06238]
125276407: collagen alpha-6(VI) chain-like [K06238]
125277595: collagen alpha-4(VI) chain-like [K06238]
si:ch211-241e1.3 (125250160): laminin, alpha 3/5 [K06240]
lama5 (125259563): laminin, alpha 3/5 [K06240]
lama4 (125277705): laminin, alpha 4 [K06241]
lamb2l (125259639): laminin, beta 2 [K06243]
lamb2 (125260741): laminin, beta 2 [K06243]
lamb3 (125263060): laminin, beta 3 [K06244]
lamb4 (125246982): laminin, beta 4 [K06245]
lamc2 (125251897): laminin, gamma 2 [K06246]
lamc3 (125267156): laminin, gamma 3 [K06247]
chad (125254934): chondroadherin [K06248]
reln (125253852): reelin [K06249; EC 3.4.21.-]
vtna (125249452): vitronectin [K06251]
125252142: vitronectin [K06251]
tnr (125250442): tenascin [K06252]
tnn (125251056): tenascin [K06252]
tncb (125266533): tenascin [K06252]
tnca (125266914): tenascin [K06252]
tln2b (125246700): talin-2 isoform X1 [K06271]
tln1 (125255858): talin-1 [K06271]
tln2a (125264694): talin-2a isoform X1 [K06271]
ilk (125258610): integrin-linked protein kinase [K06272; EC 2.7.11.1]
parvb (125246823): beta-parvin isoform X1 [K06275]
parvg (125247608): gamma-parvin isoform X1 [K06275]
parvaa (125247899): LOW QUALITY PROTEIN: parvin, alpha a [K06275]
parvab (125265781): parvin, alpha b [K06275]
125255471: LOW QUALITY PROTEIN: integrin alpha-X-like [K06461]
125265752: integrin alpha-X-like [K06461]
125279295: integrin alpha-M-like [K06461]
itgb2 (125270673): integrin beta-2 isoform X1 [K06464]
itga2b (125280163): integrin alpha-IIb [K06476]
itga1 (125257300): integrin alpha-1 [K06480]
125257316: integrin alpha-2 [K06481]
itga2.2 (125257332): integrin alpha-2 isoform X1 [K06481]
itga3b (125255974): integrin alpha-3b [K06482]
itga3a (125271161): LOW QUALITY PROTEIN: integrin alpha-3 [K06482]
itga4 (125270654): integrin alpha-4 [K06483]
itga5 (125259847): integrin alpha-5 [K06484]
itga6l (125259237): integrin alpha-6 isoform X1 [K06485]
itga6a (125269793): integrin alpha-6 isoform X1 [K06485]
itga6b (125272355): integrin alpha-6b isoform X1 [K06485]
itgav (125270057): integrin alpha-V [K06487]
itgb3b (125255457): integrin beta-3b [K06493]
itgb3a (125278834): integrin beta-3a [K06493]
itgae.2 (125248919): integrin alpha E [K06524]
itgb4 (125279498): integrin beta-4 isoform X1 [K06525]
vcam1b (125251302): vascular cell adhesion molecule 1 [K06527]
itga7 (125256460): integrin alpha-7 isoform X1 [K06583]
itga8 (125243246): integrin alpha-8 [K06584]
itga9 (125276447): integrin alpha-9 isoform X1 [K06585]
itga10 (125243936): LOW QUALITY PROTEIN: integrin alpha-10 [K06586]
itga11b (125247943): integrin alpha-11 [K06587]
itga11a (125264773): integrin alpha-11a isoform X1 [K06587]
itgb5 (125270475): integrin beta-5 isoform X1 [K06588]
itgb6 (125256294): integrin beta-6 [K06589]
itgb7 (125273721): integrin beta-7 isoform X1 [K06590]
itgb8 (125276098): integrin beta-8 isoform X1 [K06591]
125260616: nephronectin [K06824]
npnta (125271932): nephronectin [K06824]
fbn1 (125253812): fibrillin-1 [K06825]
mtor (125280262): serine/threonine-protein kinase mTOR isoform X1 [K07203; EC 2.7.11.1]
rac2 (125276092): ras-related C3 botulinum toxin substrate 2 [K07860]
rac3b (125255025): ras-related C3 botulinum toxin substrate 3b [K07861]
rac3a (125271584): ras-related C3 botulinum toxin substrate 3a [K07861]
col9a1a (125256178): LOW QUALITY PROTEIN: collagen, type IX, alpha 1a [K08131]
col9a3 (125260369): LOW QUALITY PROTEIN: collagen alpha-3(IX) chain [K08131]
col9a2 (125274952): collagen alpha-2(IX) chain isoform X1 [K08131]
col9a1c (125275747): collagen alpha-3(IX) chain isoform X1 [K08131]
col9a1b (125277341): collagen, type IX, alpha 1b isoform X1 [K08131]
ccnd2b (125244649): G1/S-specific cyclin-D2b [K10151]
ccnd2a (125246743): G1/S-specific cyclin-D2a [K10151]
ccndx (125276432): cyclin Dx [K10151]
ccnd3 (125263038): G1/S-specific cyclin-D3 [K10152]
tgfb1a (125249338): transforming growth factor, beta 1a isoform X1 [K13375]
tgfb1b (125252540): transforming growth factor beta-1 proprotein [K13375]
thbs1a (125269215): thrombospondin-1 [K16857]
thbs1b (125277812): thrombospondin-1 isoform X1 [K16857]
pgfb (125269007): placenta growth factor isoform X1 [K16859]
pgfa (125278795): placenta growth factor [K16859]
fermt1 (125278458): fermitin family homolog 1 [K17082]
fermt2 (125268291): kindlin 2 [K17083]
fermt3b (125259022): kindlin 3 [K17084]
fermt3a (125267753): kindlin 3 [K17084]
pdgfba (125253588): sex-determining region Y protein isoform X1 [K17386]
col2a1b (125256295): collagen type II alpha [K19719]
col2a1a (125279707): collagen type II alpha [K19719]
nck2a (125269999): NCK adaptor protein 2 [K19862]
nck2b (125274277): NCK adaptor protein 2 [K19862]
lims1 (125256589): LIM and senescent cell antigen-like-containing domain protein 1/2 [K23354]
lims2 (125269578): LIM and senescent cell antigen-like-containing domain protein 1/2 [K23354]
fras1 (125266983): extracelluar matrix protein FRAS1 [K23379]
frem2b (125248946): FRAS1-related extracelluar matrix protein 1/2 [K23380]
frem1b (125251689): FRAS1-related extracelluar matrix protein 1/2 [K23380]
frem2a (125260534): FRAS1-related extracelluar matrix protein 1/2 [K23380]
frem1a (125265680): FRAS1-related extracelluar matrix protein 1/2 [K23380]
flnba (125256713): filamin-B [K27392]
flnbb (125259570): filamin-B isoform X1 [K27392]
